# O-Antigen repeat unit biosynthesis - Staphylococcus edaphicus
KEGG pathway seda00542
Organism: Staphylococcus edaphicus (Prokaryotes > Bacteria > Bacilli > Staphylococcus)
The steps and any description are KEGG's general ones. This genome's genes are matched to them by orthology.
Class: Metabolism > Glycan biosynthesis and metabolism

[Genes]
MNY58_10670: undecaprenyl/decaprenyl-phosphate alpha-N-acetylglucosaminyl 1-phosphate transferase [K02851; EC 2.7.8.33, 2.7.8.35]
